One subsystem of Path2Models BMID000000141476, a genome-scale metabolic model of cyanobacterium UCYN-A: 8 reactions and 12 genes.
The model assigns no subsystems; reactions are grouped by the KEGG pathway of their KEGG reaction, so a group may be only a fragment of its pathway. Arrows are two-way because the pipeline did not curate directions.

1. UDP-6-sulfo-6-deoxyglucose sulfohydrolase, EC 3.13.1.1
   H2O + UDP-alpha-D-6-sulfoquinovose <-> UDP-D-glucose(2-) + HSO(3)(-)  (intracellular)
   Genes: UCYN_02170 or MetaCyc_GI71_206_MONOMER

2. glycerol:NADP+ 2-oxidoreductase (glycerone-forming), EC 1.1.1.-, 1.1.1.156
   H(+) + glycerone + NADPH <-> NADP(+) + alditol  (intracellular)
   Genes: UCYN_03890

3. glycerol:NAD+ 2-oxidoreductase, EC 1.1.1.1, 1.1.1.14, 1.1.1.287, 1.1.1.6, 1.1.99.22
   H(+) + NADH(2-) + glycerone <-> NAD(+) + alditol  (intracellular)
   Genes: UCYN_03890

4. D-Glyceraldehyde:NAD+ oxidoreductase, EC 1.2.1.3
   H2O + D-glyceraldehyde + NAD(+) <-> 2 H(+) + NADH(2-) + D-glycerate  (intracellular)
   Genes: UCYN_10920 or MetaCyc_GI71_1060_MONOMER

5. acyl-CoA:1-acyl-sn-glycerol-3-phosphate 2-O-acyltransferase, EC 2.3.1.51
   a 1,2-diacylglycerol-3-phosphate + CoA <-> 1-acyl-sn-glycerol 3-phosphate + acyl-CoA  (intracellular)
   Genes: UCYN_09400 or MetaCyc_GI71_572_MONOMER or MetaCyc_GI71_912_MONOMER

6. acyl-CoA:sn-glycerol-3-phosphate 1-O-acyltransferase, EC 2.3.1.15
   CoA + 1-acyl-sn-glycerol 3-phosphate <-> acyl-CoA + sn-glycerol 3-phosphate(2-)  (intracellular)
   Genes: UCYN_01130 or UCYN_03550

7. ATP:1,2-diacylglycerol 3-phosphotransferase, EC 2.7.1.107
   H(+) + a 1,2-diacylglycerol-3-phosphate + ADP <-> ATP + 1,2-diacyl-sn-glycerol  (intracellular)
   Genes: UCYN_06510 or MetaCyc_GI71_630_MONOMER

8. 1,2-diacyl-sn-glycerol 3-phosphate phosphohydrolase, EC 3.1.3.4, 3.1.3.81
   1,2-diacyl-sn-glycerol + phosphate <-> a 1,2-diacylglycerol-3-phosphate + H2O  (intracellular)
   Genes: UCYN_06510

Genes: UCYN_02170, MetaCyc_GI71_206_MONOMER, UCYN_09400, MetaCyc_GI71_572_MONOMER, MetaCyc_GI71_912_MONOMER, UCYN_01130, UCYN_03550, UCYN_03890, UCYN_10920, MetaCyc_GI71_1060_MONOMER, UCYN_06510, MetaCyc_GI71_630_MONOMER

Subsystem: Glycerolipid metabolism